Pathway: Estrogen signaling pathway - Dipodomys ordii (Ord's kangaroo rat)
KEGG pathway dord04915
Organism: Dipodomys ordii (Ord's kangaroo rat) (Eukaryotes > Animals > Mammals > Rodents)
Genes are placed on KEGG's reference pathway by orthology. The organism may not use every step.
Class: Organismal Systems > Endocrine system

Estrogens are steroid hormones that regulate a plethora of physiological processes in mammals, including reproduction, cardiovascular protection, bone integrity, cellular homeostasis, and behavior. Estrogen mediates its cellular actions through two signaling pathways classified as "nuclear-initiated steroid signaling" and "membrane-initiated steroid signaling". In the "nuclear" pathway, estrogen binds either ERalpha or ERbeta, which in turn translocates to the nucleus, binds DNA at ERE elements and activates the expression of ERE-dependent genes. In "membrane" pathway, Estrogen can exert its actions through a subpopulation of ER at the plasma membrane (mER) or novel G-protein coupled E2 receptors (GPER). Upon activation of these receptors various signaling pathways (i.e. Ca2+, cAMP, protein kinase cascades) are rapidly activated and ultimately influence downstream transcription factors.

## Interactions and regulation (reference wiring, genes placed by orthology)
Estradiol-17beta binds Esr1/Esr2.
Estradiol-17beta activates Gper1.
Gper1 activates Gnas/105991667 [GNAS].
Gnas/105991667 [GNAS] activates Src and Adcy1 group (Adcy1, Adcy2, Adcy3, Adcy4, Adcy5, Adcy6, Adcy7, Adcy8, Adcy9).
Src activates Mmp2/Mmp9.
Mmp2/Mmp9 activates Hbegf.
Hbegf activates Hbegf.
Hbegf activates Egfr.
Egfr activates Shc1 group (Shc1, Shc2, Shc3, Shc4) and Pik3cd group (Pik3cd, Pik3cb, Pik3ca, Pik3r1, Pik3r3, 106000559 [PIK3CA_B_D]).
Shc1 group activates Grb2.
Grb2 activates Sos2/Sos1.
Sos2/Sos1 activates Hras/Kras/Nras.
Hras/Kras/Nras activates Raf1.
Raf1 activates Map2k1/Map2k2.
Map2k1/Map2k2 activates Mapk3/Mapk1.
Mapk3/Mapk1 activates Esr1/Esr2 and Creb1 group (Creb1, Atf2, Atf4, Creb3l4, Creb3l2, Creb3l3, Creb3, Creb3l1, Creb5, Atf6b) by phosphorylation.
Esr1/Esr2 binds Fos/Sp1.
Pik3cd group indirectly activates Akt1/Akt3/Akt2.
Adcy1 group activates 3',5'-Cyclic AMP.
3',5'-Cyclic AMP activates Prkacb/Prkaca.
Prkacb/Prkaca inhibits Raf1.
The complex of Ncoa1/Ncoa2/Ncoa3 + Esr1/Esr2 induces expression of Bcl2, Ebag9/105997192 [EBAG9], Krt18 group (Krt18, Krt24, Krt26, Krt23, Krt39, Krt40, Krt9, Krt36, Krt35, Krt10, Krt14, Krt32, Krt20, Krt15, Krt19, Krt13, Krt17, Krt16, Krt28, Krt25, 106002313 [KRT1], 106002459 [KRT1], 106002471 [KRT1], 106002482 [KRT1], 106003009 [KRT1], 106003194 [KRT1], 106003226 [KRT1]), Ctsd, Tff1, Pgr and Greb1.
The complex of Ncoa1/Ncoa2/Ncoa3 + Esr1/Esr2 induces expression of Tff1, Pgr, Tgfa and Rara.
Pomc activates Oprm1.
Oprm1 activates Gnai1 group (Gnai1, Gnai2, Gnai3, Gnao1).
Gnai1 group activates Kcnj3 group (Kcnj3, Kcnj6, Kcnj9, Kcnj5).
4-Aminobutanoate activates Gabbr2/Gabbr1.
Gabbr2/Gabbr1 activates Gnai1 group.
Grm1 activates Gnaq.
Gnaq activates Plcb2 group (Plcb2, Plcb1, Plcb4, Plcb3).
Plcb2 group activates Diacylglycerol and D-myo-Inositol 1,4,5-trisphosphate.
D-myo-Inositol 1,4,5-trisphosphate activates Itpr1/Itpr2/Itpr3.
Diacylglycerol activates Prkcd.
Prkcd activates Adcy1 group.
Prkacb/Prkaca inhibits Kcnj3 group.
Prkacb/Prkaca activates Creb1 group by phosphorylation.
Calcium cation activates Calml3 group (Calml3, Calml5, Calml4, Calm1, Calm2, Calml6, Calm3).
Calml3 group activates Nos3.
Nos3 activates Nitric oxide.
Nitric oxide activates Creb1 group.
Estradiol-17beta activates Esr1/Esr2.
Esr1/Esr2 activates Src.
Src activates Pik3cd group and Hras/Kras/Nras.
Akt1/Akt3/Akt2 activates Nos3.

## Genes
Pik3cd (105999080): phosphatidylinositol 4,5-bisphosphate 3-kinase catalytic subunit delta isoform isoform X1 [K00922; EC 2.7.1.153]
Pik3cb (105999614): phosphatidylinositol 4,5-bisphosphate 3-kinase catalytic subunit beta isoform [K00922; EC 2.7.1.153]
106000559: phosphatidylinositol 4,5-bisphosphate 3-kinase catalytic subunit delta isoform-like isoform X1 [K00922; EC 2.7.1.153]
Pik3ca (106001473): phosphatidylinositol 4,5-bisphosphate 3-kinase catalytic subunit alpha isoform isoform X1 [K00922; EC 2.7.1.153]
Ctsd (105989045): cathepsin D [K01379; EC 3.4.23.5]
Mmp2 (105994417): 72 kDa type IV collagenase [K01398; EC 3.4.24.24]
Mmp9 (105981538): matrix metalloproteinase-9 [K01403; EC 3.4.24.35]
Bcl2 (105987599): apoptosis regulator Bcl-2 [K02161]
Calml3 (105980475): calmodulin-like protein 3 [K02183]
Calml5 (105980483): calmodulin-like protein 5 [K02183]
Calml4 (105982262): calmodulin-like protein 4 isoform X1 [K02183]
Calm1 (105984794): calmodulin [K02183]
Calm2 (105986867): calmodulin [K02183]
Calml6 (105997102): LOW QUALITY PROTEIN: calmodulin-like protein 6 [K02183]
Calm3 (105998081): calmodulin [K02183]
Pik3r1 (105985370): phosphatidylinositol 3-kinase regulatory subunit alpha isoform X1 [K02649]
Pik3r3 (105986178): phosphatidylinositol 3-kinase regulatory subunit gamma [K02649]
Hras (105998617): GTPase HRas isoform X1 [K02833]
Sos2 (105982575): son of sevenless homolog 2 [K03099]
Sos1 (105986795): son of sevenless homolog 1 [K03099]
Hspa8 (105980747): heat shock cognate 71 kDa protein [K03283]
105999841: heat shock 70 kDa protein 1B [K03283]
Hspa1b (105999842): heat shock 70 kDa protein 1B [K03283]
105999850: heat shock 70 kDa protein 1-like [K03283]
Hsp90aa1 (105984907): heat shock protein HSP 90-alpha [K04079]
Hsp90ab1 (105987770): heat shock protein HSP 90-beta [K04079]
Oprm1 (105993657): mu-type opioid receptor [K04215]
Gper1 (105990953): G-protein coupled estrogen receptor 1 [K04246]
Prkacb (105987133): cAMP-dependent protein kinase catalytic subunit beta isoform X1 [K04345; EC 2.7.11.11]
Prkaca (105999274): cAMP-dependent protein kinase catalytic subunit alpha [K04345; EC 2.7.11.11]
Egfr (106000675): epidermal growth factor receptor [K04361; EC 2.7.10.1]
Grb2 (106003155): growth factor receptor-bound protein 2 [K04364]
Raf1 (105981244): RAF proto-oncogene serine/threonine-protein kinase [K04366; EC 2.7.11.1]
Map2k1 (105981136): dual specificity mitogen-activated protein kinase kinase 1 [K04368; EC 2.7.12.2]
Map2k2 (105990471): dual specificity mitogen-activated protein kinase kinase 2 [K04369; EC 2.7.12.2]
Mapk3 (105981830): mitogen-activated protein kinase 3 [K04371; EC 2.7.11.24]
Mapk1 (105997225): mitogen-activated protein kinase 1 [K04371; EC 2.7.11.24]
Atf4 (105992070): cyclic AMP-dependent transcription factor ATF-4 [K04374]
Fos (105986734): proto-oncogene c-Fos [K04379]
Atf2 (105995552): cyclic AMP-dependent transcription factor ATF-2 isoform X1 [K04450]
Akt1 (105983045): RAC-alpha serine/threonine-protein kinase [K04456; EC 2.7.11.1]
Akt3 (105986533): RAC-gamma serine/threonine-protein kinase isoform X1 [K04456; EC 2.7.11.1]
Akt2 (105998099): RAC-beta serine/threonine-protein kinase [K04456; EC 2.7.11.1]
Gnao1 (105994456): guanine nucleotide-binding protein G(o) subunit alpha [K04534]
Grm1 (105993642): LOW QUALITY PROTEIN: metabotropic glutamate receptor 1 [K04603]
Gabbr2 (105990765): gamma-aminobutyric acid type B receptor [K04615]
Gabbr1 (105997004): gamma-aminobutyric acid type B receptor [K04615]
Gnai1 (105992957): guanine nucleotide-binding protein G(i) subunit alpha [K04630]
Gnai2 (105994573): guanine nucleotide-binding protein G(i) subunit alpha [K04630]
Gnai3 (105997470): guanine nucleotide-binding protein G(i) subunit alpha [K04630]
Gnas (105991666): guanine nucleotide-binding protein G(s) subunit alpha isoform X1 [K04632]
105991667: neuroendocrine secretory protein 55-like [K04632]
Gnaq (105987253): guanine nucleotide-binding protein G(q) subunit alpha [K04634]
Sp1 (105997935): transcription factor Sp1 [K04684]
Itpr1 (105981338): inositol 1,4,5-trisphosphate receptor type 1 isoform X1 [K04958]
Itpr2 (106001099): inositol 1,4,5-trisphosphate receptor type 2 isoform X1 [K04959]
Itpr3 (105999871): inositol 1,4,5-trisphosphate receptor type 3 isoform X1 [K04960]
Kcnj3 (105994631): potassium inwardly-rectifying channel subfamily J member 3 [K04997]
Kcnj5 (105980699): potassium inwardly-rectifying channel subfamily J member 5 [K04999]
Kcnj6 (105994066): potassium inwardly-rectifying channel subfamily J member 6 [K05000]
Kcnj9 (105996537): potassium inwardly-rectifying channel subfamily J member 9 [K05002]
Pomc (105983652): proopiomelanocortin [K05228]
Src (105981781): proto-oncogene tyrosine-protein kinase Src [K05704; EC 2.7.10.2]
Plcb2 (105981148): 1-phosphatidylinositol 4,5-bisphosphate phosphodiesterase beta-2 [K05858; EC 3.1.4.11]
Plcb1 (105981715): 1-phosphatidylinositol 4,5-bisphosphate phosphodiesterase beta-1 isoform X1 [K05858; EC 3.1.4.11]
Plcb4 (105981749): 1-phosphatidylinositol 4,5-bisphosphate phosphodiesterase beta-4 [K05858; EC 3.1.4.11]
Plcb3 (105989246): 1-phosphatidylinositol 4,5-bisphosphate phosphodiesterase beta-3 [K05858; EC 3.1.4.11]
Creb1 (105980592): cyclic AMP-responsive element-binding protein 1 isoform X1 [K05870]
Prkcd (105996605): protein kinase C delta type [K06068; EC 2.7.11.13]
Shc1 (105984949): SHC-transforming protein 1 isoform X1 [K06279]
Krt18 (105997960): type I keratin, acidic [K07604]
Krt24 (106002293): type I keratin, acidic [K07604]
Krt26 (106002304): type I keratin, acidic [K07604]
106002313: type I keratin, acidic [K07604]
Krt23 (106002324): type I keratin, acidic [K07604]
Krt39 (106002335): type I keratin, acidic [K07604]
Krt40 (106002346): type I keratin, acidic [K07604]
106002459: type I keratin, acidic [K07604]
106002471: type I keratin, acidic [K07604]
106002482: type I keratin, acidic [K07604]
Krt9 (106002491): type I keratin, acidic [K07604]
Krt36 (106002655): type I keratin, acidic [K07604]
Krt35 (106002666): type I keratin, acidic [K07604]
Krt10 (106002808): type I keratin, acidic [K07604]
Krt14 (106002851): type I keratin, acidic [K07604]
Krt32 (106003006): type I keratin, acidic [K07604]
106003009: type I keratin, acidic [K07604]
Krt20 (106003048): type I keratin, acidic [K07604]
Krt15 (106003135): type I keratin, acidic [K07604]
Krt19 (106003136): type I keratin, acidic [K07604]
Krt13 (106003137): type I keratin, acidic [K07604]
Krt17 (106003192): type I keratin, acidic [K07604]
Krt16 (106003193): type I keratin, acidic [K07604]
106003194: type I keratin, acidic [K07604]
Krt28 (106003224): type I keratin, acidic [K07604]
Krt25 (106003225): type I keratin, acidic [K07604]
106003226: type I keratin, acidic [K07604]
Kras (105992272): GTPase KRas isoform X1 [K07827]
Nras (105991947): GTPase NRas [K07828]
Adcy1 (105998287): adenylate cyclase type 1 [K08041; EC 4.6.1.1]
Adcy2 (105983849): adenylate cyclase type 2 [K08042; EC 4.6.1.1]
Adcy3 (105983683): adenylate cyclase type 3 isoform X1 [K08043; EC 4.6.1.1]
Adcy4 (105992475): adenylate cyclase type 4 [K08044; EC 4.6.1.1]
Adcy5 (105987907): adenylate cyclase type 5 [K08045; EC 4.6.1.1]
Adcy6 (105987548): adenylate cyclase type 6 [K08046; EC 4.6.1.1]
Adcy7 (105994440): adenylate cyclase type 7 isoform X1 [K08047; EC 4.6.1.1]
Adcy8 (105992323): adenylate cyclase type 8 isoform X1 [K08048; EC 4.6.1.1]
Adcy9 (105981874): adenylate cyclase type 9 [K08049; EC 4.6.1.1]
Hbegf (105988669): heparin-binding EGF-like growth factor [K08523]
Rara (106003262): retinoic acid receptor alpha [K08527]
Esr1 (105993676): estrogen receptor isoform X1 [K08550]
Esr2 (105984276): estrogen receptor beta [K08551]
Pgr (105980651): progesterone receptor [K08556]
Tgfa (105990143): protransforming growth factor alpha [K08774]
Creb5 (105991729): cyclic AMP-responsive element-binding protein 5 isoform X1 [K09047]
Creb3l4 (105984920): cyclic AMP-responsive element-binding protein 3-like protein 4 [K09048]
Creb3l2 (105989574): cyclic AMP-responsive element-binding protein 3-like protein 2 [K09048]
Creb3l3 (105990397): cyclic AMP-responsive element-binding protein 3-like protein 3 [K09048]
Creb3 (105993372): cyclic AMP-responsive element-binding protein 3 isoform X1 [K09048]
Creb3l1 (105996036): cyclic AMP-responsive element-binding protein 3-like protein 1 [K09048]
Atf6b (105999821): cyclic AMP-dependent transcription factor ATF-6 beta [K09049]
Ncoa1 (105983687): LOW QUALITY PROTEIN: nuclear receptor coactivator 1 [K09101; EC 2.3.1.48]
Hsp90b1 (105989225): endoplasmin [K09487]
Fkbp4 (105991052): peptidyl-prolyl cis-trans isomerase FKBP4 [K09571; EC 5.2.1.8]
Fkbp5 (105995779): peptidyl-prolyl cis-trans isomerase FKBP5 [K09571; EC 5.2.1.8]
Ncoa2 (105994804): nuclear receptor coactivator 2 [K11255]
Ncoa3 (105991647): nuclear receptor coactivator 3 [K11256; EC 2.3.1.48]
Nos3 (105993873): nitric oxide synthase, endothelial [K13242; EC 1.14.13.39]
Shc2 (105990314): SHC-transforming protein 2 [K17447]
Shc3 (105990929): SHC-transforming protein 3 [K17448]
Shc4 (105980977): SHC-transforming protein 4 [K17449]
Ebag9 (105982800): estrogen receptor-binding fragment-associated gene 9 protein [K22455]
105997192: estrogen receptor-binding fragment-associated gene 9 protein [K22455]
Tff1 (105993959): trefoil factor 1 [K22456]
Greb1 (105983626): growth regulating estrogen receptor binding 1 [K27477]
